Pathway: Taurine and hypotaurine metabolism - Streptomyces bathyalis
KEGG pathway sbat00430
Organism: Streptomyces bathyalis (Prokaryotes > Bacteria > Actinomycetota > Streptomyces)
Genes are placed on KEGG's reference pathway by orthology. The organism may not use every step.
Class: Metabolism > Metabolism of other amino acids

[Phosphate acetyltransferase-acetate kinase pathway, acetyl-CoA => acetate (module M00579, complete in this genome)]
1) Acetyl-CoA <=> Acetyl phosphate. Acetyl-CoA + Orthophosphate <=> CoA + Acetyl phosphate (R00230, EC 2.3.1.8). Catalysed by phosphate acetyltransferase: pta (G4Z16_08815).
2) Acetyl phosphate <=> Acetate. ATP + Acetate <=> ADP + Acetyl phosphate (R00315, EC 2.7.2.1). Catalysed by acetate kinase: G4Z16_08820.

[Further reactions]
* L-Cysteate => Taurine. L-Cysteate <=> Taurine + CO2 (R01682, EC 4.1.1.15). Catalysed by glutamate decarboxylase: G4Z16_22930.
* 2-Oxoglutarate + Taurine => L-Glutamate + Sulfoacetaldehyde. Taurine + 2-Oxoglutarate <=> Sulfoacetaldehyde + L-Glutamate (R01684, EC 2.6.1.55). Catalysed by taurine---2-oxoglutarate transaminase: G4Z16_17605.
* L-Glutamate => 2-Oxoglutarate. L-Glutamate + NAD+ + H2O <=> 2-Oxoglutarate + Ammonia + NADH + H+ (R00243, EC 1.4.1.2). Catalysed by glutamate dehydrogenase: G4Z16_21670.
* Taurine => 5-L-Glutamyl-taurine. (5-L-Glutamyl)-peptide + Taurine <=> Peptide + 5-L-Glutamyl-taurine (R01687, EC 2.3.2.2). Catalysed by gamma-glutamyltranspeptidase / glutathione hydrolase: G4Z16_04775, ggt (G4Z16_04960).
* Taurine => Aminoacetaldehyde + Sulfite. Taurine + 2-Oxoglutarate + Oxygen <=> Sulfite + Aminoacetaldehyde + Succinate + CO2 (R05320, EC 1.14.11.17). Catalysed by taurine dioxygenase: G4Z16_12675.
* L-Alanine <=> Pyruvate. L-Alanine + NAD+ + H2O <=> Pyruvate + Ammonia + NADH + H+ (R00396, EC 1.4.1.1). Catalysed by alanine dehydrogenase: ald (G4Z16_27700).
* 3-Sulfino-L-alanine => Hypotaurine. 3-Sulfino-L-alanine <=> Hypotaurine + CO2 (R02466, EC 4.1.1.15). Catalysed by glutamate decarboxylase: G4Z16_22930.

[Modules complete in this genome]
* Phosphate acetyltransferase-acetate kinase pathway, acetyl-CoA => acetate (M00579)
